Organism: Mus musculus
Source: Rat Genome Database disease ontology annotations
Evidence codes: ISO sequence orthology

Genes annotated directly (1):
- Pnpo: ISO from CTD; ISO from OMIM; ISO from ClinVar PMID:15182361

Disease: pyridoxamine 5'-phosphate oxidase deficiency
A vitamin metabolic disorder characterized by vitamin B6 deficienc resulting in neonatal-onset of severe seizures that can be controlled with pyridoxal 5'-phosphate treatment that has material basis in homozygous or compound heterozygous mutation in PNPO on 17q21.32.
Identifier: DOID:0111329
Synonyms: PNPOD; PNPO deficiency; PNPO-Related Neonatal Epileptic Encephalopathy; Pyridoxal 5'-Phosphate-Dependent Epilepsy; pyridoxal phosphate-dependent seizures; pyridoxal phosphate-responsive seizures
Parent terms: is a vitamin metabolic disorder; is a epilepsy; is a Brain Hypoxia-Ischemia; is a Metabolic Brain Diseases
